# Vesicle trafficking > post-Golgi trafficking > vesicle tethering > Golgin-mediated tethering > golgin (GC5/TMF)

Organism: Brassica napus
Source: MapMan bin assignment (PLAZA 5.0)

Genes assigned to this bin (2):
- C06p28740
- A07p26350

Identifier: 22.3.4.10.6
Parent bin: Vesicle trafficking > post-Golgi trafficking > vesicle tethering > Golgin-mediated tethering
